Organism: Rhodococcus coprophilus. Proteins placed by automatic annotation (unreviewed entries).

Member: glucosamine-1-phosphate N-acetyltransferase (EC 2.3.1.157); UDP-N-acetylglucosamine diphosphorylase (EC 2.7.7.23). Genes: glmU (NCTC10994_01616, A0A2X4UC57)
  alpha-D-glucosamine 1-phosphate + acetyl-CoA = N-acetyl-alpha-D-glucosamine 1-phosphate + CoA + H(+) [RHEA:13725]
  N-acetyl-alpha-D-glucosamine 1-phosphate + UTP + H(+) = UDP-N-acetyl-alpha-D-glucosamine + diphosphate [RHEA:13509]

Pathway: LPS lipid A biosynthesis (bacterial outer membrane biogenesis) in Rhodococcus coprophilus.
